Methylglyoxal degradation in Onychostoma macrolepis

Class: Secondary metabolite metabolism. Proteins placed by automatic annotation (unreviewed entries).

Sub-pathway: (R)-lactate from methylglyoxal
Step 1 of 2: lactoylglutathione lyase (EC 4.4.1.5). Genes: G5714_013752 (A0A7J6CFT0)
  (R)-S-lactoylglutathione = methylglyoxal + glutathione [RHEA:19069]
